Organism: Candidatus Viadribacter manganicus A272, genome GCF_001679665.1 (Alphaproteobacteria); 4 of 4 orthologous groups of one pathway present.

- SerA, Phosphoglycerate dehydrogenase (COG0111; EC 1.1.1.95): ATE48_RS04620 (WP_228126789.1, 526 aa)
- SerC, Phosphoserine aminotransferase (COG1932; EC 2.6.1.52): ATE48_RS04625 (WP_066774592.1, 390 aa)
- SerB, Phosphoserine phosphatase (COG0560; EC 3.1.3.3): ATE48_RS15780 (WP_066773122.1, 297 aa)
- GlyA, Glycine/serine hydroxymethyltransferase (COG0112; EC 2.1.2.1): ATE48_RS01160 (WP_066767030.1, 432 aa)

Pathway or system: Serine biosynthesis.
